# Pentose and glucuronate interconversions - Microlunatus sp. Gsoil 973
KEGG pathway micg00040
Organism: Microlunatus sp. Gsoil 973 (Prokaryotes > Bacteria > Actinomycetota > Microlunatus)
The steps and any description are KEGG's general ones. This genome's genes are matched to them by orthology.
Class: Metabolism > Carbohydrate metabolism

Glucuronate degradation, glucuronate => pyruvate + glyceraldehyde-3P (module M00061, complete in this genome)
1) D-Glucuronate <=> D-Fructuronate (R01482, EC 5.3.1.12). Catalysed by glucuronate isomerase: uxaC (GJV80_22475).
2) D-Fructuronate <=> D-Mannonate. D-Mannonate + NAD+ <=> D-Fructuronate + NADH + H+ (R02454, EC 1.1.1.57). Catalysed by fructuronate reductase: GJV80_18865.
3) D-Mannonate <=> 2-Dehydro-3-deoxy-D-gluconate. D-Mannonate <=> 2-Dehydro-3-deoxy-D-gluconate + H2O (R05606, EC 4.2.1.8). Catalysed by mannonate dehydratase: GJV80_06720, GJV80_09045; mannonate dehydratase: GJV80_02560, GJV80_18870.
4) 2-Dehydro-3-deoxy-D-gluconate <=> 2-Dehydro-3-deoxy-6-phospho-D-gluconate. ATP + 2-Dehydro-3-deoxy-D-gluconate <=> ADP + 2-Dehydro-3-deoxy-6-phospho-D-gluconate (R01541, EC 2.7.1.45). Catalysed by 2-dehydro-3-deoxygluconokinase: GJV80_04250.
5) 2-Dehydro-3-deoxy-6-phospho-D-gluconate <=> Pyruvate + D-Glyceraldehyde 3-phosphate. 2-Dehydro-3-deoxy-6-phospho-D-gluconate <=> D-Glyceraldehyde 3-phosphate + Pyruvate (R05605, EC 4.1.2.14). Catalysed by 2-dehydro-3-deoxyphosphogluconate aldolase / (4S)-4-hydroxy-2-oxoglutarate aldolase: eda (GJV80_03110), GJV80_04245.

Further reactions
* UDP-glucose <=> UDP-glucuronate. UDP-glucose + H2O + 2 NAD+ <=> UDP-glucuronate + 2 NADH + 2 H+ (R00286, EC 1.1.1.22). Catalysed by UDPglucose 6-dehydrogenase: GJV80_15000, GJV80_22665.
* Xylitol <=> D-Xylulose. Xylitol + NAD+ <=> D-Xylulose + NADH + H+ (R01896, EC 1.1.1.14). Catalysed by L-iditol 2-dehydrogenase: GJV80_00840, GJV80_21195.
* D-Xylulose <=> D-Xylulose 5-phosphate. ATP + D-Xylulose <=> ADP + D-Xylulose 5-phosphate (R01639, EC 2.7.1.17). Catalysed by xylulokinase: xylB (GJV80_10505).
* D-Glucose 1-phosphate => UDP-glucose. UTP + D-Glucose 1-phosphate <=> Diphosphate + UDP-glucose (R00289, EC 2.7.7.9). Catalysed by UTP--glucose-1-phosphate uridylyltransferase: GJV80_13285.
* D-Galacturonate <=> D-Tagaturonate (R01983, EC 5.3.1.12). Catalysed by glucuronate isomerase: uxaC.
* L-Xylulose <=> L-Xylulose 1-phosphate. ATP + L-Xylulose <=> ADP + L-Xylulose 1-phosphate (R01902, EC 2.7.1.5). Catalysed by rhamnulokinase: GJV80_00805.
* L-Xylulose <=> L-Lyxose (R01906, EC 5.3.1.-). Catalysed by L-rhamnose isomerase / sugar isomerase: rhaI (GJV80_00795).
* D-Xylose => D-Xylonolactone. D-Xylose + NAD+ <=> D-Xylonolactone + NADH + H+ (R01429, EC 1.1.1.175). Catalysed by D-xylose 1-dehydrogenase: GJV80_11650.
* 2,5-Dioxopentanoate => 2-Oxoglutarate. 2,5-Dioxopentanoate + NAD+ + H2O <=> 2-Oxoglutarate + NADH + H+ (R11768, EC 1.2.1.-). Catalysed by alpha-ketoglutaric semialdehyde dehydrogenase: GJV80_22795.
* 2-Dehydro-3-deoxy-D-gluconate <=> (4S)-4,6-Dihydroxy-2,5-dioxohexanoate. 2-Dehydro-3-deoxy-D-gluconate + NAD+ <=> (4S)-4,6-Dihydroxy-2,5-dioxohexanoate + NADH + H+ (R01542, EC 1.1.1.127). Catalysed by 2-dehydro-3-deoxy-D-gluconate 5-dehydrogenase: GJV80_13920.
* D-Ribulose 5-phosphate <=> D-Xylulose 5-phosphate (R01529, EC 5.1.3.1). Catalysed by ribulose-phosphate 3-epimerase: rpe (GJV80_07725).
* D-Ribitol 5-phosphate <=> D-Ribulose 5-phosphate. D-Ribitol 5-phosphate + NADP+ <=> D-Ribulose 5-phosphate + NADPH + H+ (R01525, EC 1.1.1.405). Catalysed by ribitol-5-phosphate 2-dehydrogenase (NADP+) / D-ribitol-5-phosphate cytidylyltransferase: GJV80_06215.
* D-Ribulose <=> D-Ribulose 5-phosphate. ATP + D-Ribulose <=> ADP + D-Ribulose 5-phosphate (R01526, EC 2.7.1.16). Catalysed by L-ribulokinase: araB (GJV80_21220).
* L-Ribulose <=> L-Ribulose 5-phosphate. ATP + L-Ribulose <=> ADP + L-Ribulose 5-phosphate (R02439, EC 2.7.1.16). Catalysed by L-ribulokinase: araB.
* L-Ribulose 5-phosphate <=> D-Xylulose 5-phosphate (R05850, EC 5.1.3.4). Catalysed by L-ribulose-5-phosphate 4-epimerase: GJV80_21225.
* D-Ribitol 5-phosphate <=> CDP-ribitol. CTP + D-Ribitol 5-phosphate <=> Diphosphate + CDP-ribitol (R02921, EC 2.7.7.40). Catalysed by ribitol-5-phosphate 2-dehydrogenase (NADP+) / D-ribitol-5-phosphate cytidylyltransferase: GJV80_06215.

Modules complete in this genome
* Glucuronate degradation, glucuronate => pyruvate + glyceraldehyde-3P (M00061)
